A KEGG organism pathway
Organism: Pyramidobacter sp. YE332 (Prokaryotes > Bacteria > Synergistota > Pyramidobacter)
Derived from the reference map by orthology, which does not show that the pathway is active here.

Reactions:
3'-Phosphoadenylyl sulfate => Adenylyl sulfate. 3'-Phosphoadenylyl sulfate + H2O <=> Adenylyl sulfate + Orthophosphate (R00508, EC 3.1.3.7). Catalysed by bifunctional oligoribonuclease and PAP phosphatase NrnA: RAH42_09535.

Other genes on the map:
RAH42_00350: ABC transporter substrate-binding protein [K15553]
RAH42_00690: ABC transporter substrate-binding protein [K15553]
RAH42_00700: ABC transporter substrate-binding protein [K15553]
RAH42_01530: NrtA/SsuA/CpmA family ABC transporter substrate-binding protein [K15553]
RAH42_05895: NrtA/SsuA/CpmA family ABC transporter substrate-binding protein [K15553]
RAH42_00675: ABC transporter permease subunit [K15554]
RAH42_01510: ABC transporter permease [K15554]

This pathway is Sulfur metabolism - Pyramidobacter sp. YE332.
KEGG pathway pyy00920
Class: Metabolism > Energy metabolism
